MapMan bin: Photosynthesis > photophosphorylation > ATP synthase complex > assembly > assembly factor (CGL160)
Species: Quercus lobata
Database: MapMan bin assignment (PLAZA 5.0)
Identifier: 1.1.9.3.1
Parent bin: Photosynthesis > photophosphorylation > ATP synthase complex > assembly

Genes assigned to this bin (2):
- LOC115956044 (protein CONSERVED ONLY IN THE GREEN LINEAGE 160, chloroplastic-like)
- LOC115956052 (protein CONSERVED ONLY IN THE GREEN LINEAGE 160, chloroplastic-like)
